# Fanconi anemia pathway - Trichoplax adhaerens (placozoan)
KEGG pathway tad03460
Organism: Trichoplax adhaerens (placozoan) (Eukaryotes > Animals > other Eumetazoa > Placozoans)
Genes are placed on KEGG's reference pathway by orthology. The organism may not use every step.
Class: Genetic Information Processing > Replication and repair

[Interactions and regulation (reference wiring, genes placed by orthology)]
TRIADDRAFT_54712 [ATR]/TRIADDRAFT_54713 [ATR] phosphorylates TRIADDRAFT_55509 [FANCA] and TRIADDRAFT_61761 [FANCI].
TRIADDRAFT_22317 [WDR48] inhibits TRIADDRAFT_59799 [FANCL].
TRIADDRAFT_55800 [FAAP24] binds TRIADDRAFT_53547 [TELO2].
TRIADDRAFT_53547 [TELO2] activates TRIADDRAFT_54712 [ATR]/TRIADDRAFT_54713 [ATR].
TRIADDRAFT_54712 [ATR]/TRIADDRAFT_54713 [ATR] phosphorylates TRIADDRAFT_54061 [BRCA1].
The complex of TRIADDRAFT_59799 [FANCL] + TRIADDRAFT_55509 [FANCA] + TRIADDRAFT_60008 [FANCB] + TRIADDRAFT_30629 [UBE2T] + TRIADDRAFT_57398 [APITD1] + TRIADDRAFT_55800 [FAAP24] + TRIADDRAFT_57355 [HES1] + TRIADDRAFT_52119 [FANCE] + TRIADDRAFT_56719 [FANCF] ubiquitinates TRIADDRAFT_61761 [FANCI].
The complex of TRIADDRAFT_56278 [RMI1] + TRIADDRAFT_57881 [RMI2] + TRIADDRAFT_22834 [TOP3]/TRIADDRAFT_49643 [TOP3] binds TRIADDRAFT_50671 [RFA1]/TRIADDRAFT_32825 [RFA2].
TRIADDRAFT_30066 [BRIP1] activates the complex of TRIADDRAFT_50100 [MLH1] + TRIADDRAFT_21244 [PMS2].
TRIADDRAFT_54130 [FAN1] activates the complex of TRIADDRAFT_50100 [MLH1] + TRIADDRAFT_21244 [PMS2].

[Genes]
TRIADDRAFT_54712: hypothetical protein [K06640; EC 2.7.11.1]
TRIADDRAFT_54713: hypothetical protein [K06640; EC 2.7.11.1]
TRIADDRAFT_55800: hypothetical protein [K10898]
TRIADDRAFT_57398: hypothetical protein [K11511]
TRIADDRAFT_53547: hypothetical protein [K11137]
TRIADDRAFT_57355: hypothetical protein [K06054]
TRIADDRAFT_55509: hypothetical protein [K10888]
TRIADDRAFT_60008: hypothetical protein [K10889]
TRIADDRAFT_52119: hypothetical protein [K10892]
TRIADDRAFT_56719: hypothetical protein [K10893]
TRIADDRAFT_59799: hypothetical protein [K10606; EC 2.3.2.27]
TRIADDRAFT_22317: hypothetical protein [K15361]
TRIADDRAFT_30629: hypothetical protein [K13960; EC 2.3.2.23]
TRIADDRAFT_61761: hypothetical protein [K10895]
TRIADDRAFT_54061: hypothetical protein [K10605; EC 2.3.2.27]
TRIADDRAFT_30066: hypothetical protein [K15362; EC 5.6.2.3]
TRIADDRAFT_54130: hypothetical protein [K15363; EC 3.1.21.-, 3.1.4.1]
TRIADDRAFT_50100: hypothetical protein [K08734]
TRIADDRAFT_21244: hypothetical protein [K10858]
TRIADDRAFT_53871: hypothetical protein [K03515; EC 2.7.7.-]
TRIADDRAFT_34116: hypothetical protein [K02350; EC 2.7.7.7]
TRIADDRAFT_34124: hypothetical protein [K02350; EC 2.7.7.7]
TRIADDRAFT_34128: hypothetical protein [K02350; EC 2.7.7.7]
TRIADDRAFT_34129: hypothetical protein [K02350; EC 2.7.7.7]
TRIADDRAFT_2325: hypothetical protein [K03510; EC 2.7.7.7]
TRIADDRAFT_22932: hypothetical protein [K03511; EC 2.7.7.7]
TRIADDRAFT_56278: hypothetical protein [K10990]
TRIADDRAFT_57881: hypothetical protein [K15365]
TRIADDRAFT_22834: hypothetical protein [K03165; EC 5.6.2.1]
TRIADDRAFT_49643: hypothetical protein [K03165; EC 5.6.2.1]
TRIADDRAFT_50671: hypothetical protein [K07466]
TRIADDRAFT_32825: hypothetical protein [K10739]
TRIADDRAFT_61244: hypothetical protein [K08991; EC 3.1.22.-]
TRIADDRAFT_53971: hypothetical protein [K10882; EC 3.1.22.-]
TRIADDRAFT_50503: hypothetical protein [K10848; EC 3.1.-.-]
TRIADDRAFT_61989: hypothetical protein [K10849]
